One subsystem of 2518605.3 (emmamglass/ProbioticsAndWomensHealth), a genome-scale metabolic model of Segatella hominis: 21 reactions and 20 genes.
The model file names no subsystems; reactions are grouped by the subsystem or pathway that their identifiers have in BiGG, VMH, KEGG or MetaCyc, so a group may be only a fragment of its pathway.
Gene identifiers with a prefix, such as poc:NCTC13071_01451, appear to be sequence matches in KEGG and can belong to other species.

- 2-Polyprenyl-6-methoxy-1,4-benzoquinone + S-Adenosyl-L-methionine <=> 2-Polyprenyl-3-methyl-6-methoxy-1,4-benzoquinone + S-Adenosyl-homocysteine + H+ in the cytosol. R08774 (EC 2.1.1.201), encoded by poc:NCTC13071_01451 or tmm:Tmari_1396.
- S-Adenosyl-L-methionine + 2dmmq7 <=> mql7 + S-Adenosyl-homocysteine + H+ in the cytosol. S-Adenosyl-L-Methione:Demethylmenaquinone Methyltransferase (EC 2.1.1.163), encoded by poc:NCTC13071_01451 or tmm:Tmari_1396.
- Demethylmenaquinol + S-Adenosyl-L-methionine <=> Menaquinol + S-Adenosyl-homocysteine + H+ in the cytosol. S-adenosyl-L-methione:demethylmenaquinol methyltransferase (EC 2.1.1.163), encoded by poc:NCTC13071_01451 or tmm:Tmari_1396.
- 2-Octaprenyl-3-methyl-5-hydroxy-6-methoxy-1,4-benzoquinone + S-Adenosyl-L-methionine <=> Ubiquinone-8 + S-Adenosyl-homocysteine + 3 H+ in the cytosol. R05614 (EC 2.1.1.64), encoded by bsa:Bacsa_2126 or cvo:CVOL_0041.
- 2-Octaprenyl-6-hydroxyphenol + S-Adenosyl-L-methionine <=> 2-Octaprenyl-6-methoxyphenol + S-Adenosyl-homocysteine + H+ in the cytosol. S-Adenosyl-L-Methionine:3-(All-Trans-Octaprenyl)Benzene-1,2-Diol 2-O-Methyltransferase (EC 2.1.1.222), encoded by bsa:Bacsa_2126 or cvo:CVOL_0041.
- 3-Polyprenylcatechol + S-Adenosyl-L-methionine <=> 2-Polyprenyl-6-methoxyphenol + S-Adenosyl-homocysteine + H+ in the cytosol. S-Adenosyl-L-Methionine:3-Polyprenylcatechol 1-O-Methyltransferase; (EC 2.1.1.-, 2.1.1.222), encoded by bsa:Bacsa_2126 or cvo:CVOL_0041.
- 2-Polyprenyl-3-methyl-5-hydroxy-6-methoxy-1,4-benzoquinone + S-Adenosyl-L-methionine <=> S-Adenosyl-homocysteine + Q in the cytosol. R08781 (EC 2.1.1.114, 2.1.1.64), encoded by bsa:Bacsa_2126 or cvo:CVOL_0041.
- 2-Octaprenyl-6-methoxy-1,4-benzoquinone + S-Adenosyl-L-methionine => 2-Octaprenyl-3-methyl-6-methoxy-1,4-benzoquinone + S-Adenosyl-homocysteine + H+ in the cytosol. rxn03397_c (EC 2.1.1.201), encoded by poc:NCTC13071_01451 or tmm:Tmari_1396.
- Chorismate <=> Isochorismate in the cytosol. Menf (EC 5.4.4.2, 5.4.99.6), encoded by pit:PIN17_A1106.
- 2-Oxoglutarate + H+ + Isochorismate => 2-Succinyl-5-enolpyruvyl-6-hydroxy-3-cyclohexene-1-carboxylate + CO2 in the cytosol. Sephchc Synthase (EC 2.2.1.9), encoded by tpi:TREPR_2540 or pru:PRU_1685.
- Chorismate => 4-Hydroxybenzoate + Pyruvate in the cytosol. chorismate pyruvate-lyase (4-hydroxybenzoate-forming) (EC 4.1.3.40), encoded by rva:Rvan_0758.
- 4-Hydroxybenzoate + Farnesylfarnesylgeraniol => 3-Octaprenyl-4-hydroxybenzoate + PPi + H+ in the cytosol. All-Trans-Octaprenyl-Diphosphate:4-Hydroxybenzoate 3-Octaprenyltransferase (EC 2.5.1.-, 2.5.1.39), encoded by rbe:RBE_0407.
- Polyprenyl diphosphate + 4-Hydroxybenzoate <=> 4-Hydroxy-3-polyprenylbenzoate + PPi + H+ in the cytosol. Polyisopentenylpyrolinate:4-hydroxybenzoate nonaprenyltransferase (EC 2.5.1.-, 2.5.1.39), encoded by rbe:RBE_0407.
- L-Tyrosine + 2-Oxoglutarate <=> L-Glutamate + p-hydroxyphenylpyruvate in the cytosol. Tyrosine Transaminase (EC 2.6.1.1, 2.6.1.5, 2.6.1.57), encoded by pdt:Prede_0674 or mdv:C5Q96_00430 or pru:PRU_1914 or pru:PRU_1300 or acel:acsn021_38330.
- 4-Hydroxybenzoyl-CoA + H2O => CoA + H+ + 4-Hydroxybenzoate in the cytosol. 4-Hydroxybenzoyl-CoA hydrolase (EC 3.1.2.23), encoded by mlq:ASQ50_20260.
- SHCHC => H2O + Succinylbenzoate in the cytosol. (1R,6R)-6-hydroxy-2-succinylcyclohexa-2,4-diene-1-carboxylate hydrolyase (2-succinylbenzoate-forming) (EC 4.2.1.113), encoded by pfus:ADJ77_01170.
- Succinylbenzoate + ATP + CoA => Succinylbenzoyl-CoA + PPi + AMP + H+ in the cytosol. O-Succinylbenzoate:CoA ligase (AMP-forming) (EC 6.2.1.26), encoded by pfus:ADJ77_01165.
- H+ + Succinylbenzoyl-CoA <=> 1,4-Dihydroxy-2-naphthoyl-CoA + H2O in the cytosol. Naphthoate Synthase (EC 4.1.3.36), encoded by poc:NCTC13071_01463.
- H2O + 1,4-Dihydroxy-2-naphthoyl-CoA => CoA + H+ + 1-4-Dihydroxy-2-naphthoate in the cytosol. 1,4-dihydroxy-2-naphthoyl-CoA hydrolase (EC 3.1.2.28), encoded by poc:NCTC13071_01466.
- 1-4-Dihydroxy-2-naphthoate + Phytyl diphosphate => Demethylphylloquinone + CO2 + PPi + 2 H+ in the cytosol. rxn04673 (EC 2.5.1.-), encoded by pit:PIN17_A1490.
- S-Adenosyl-L-methionine + Demethylphylloquinone => Vitamin K1 + S-Adenosyl-homocysteine + H+ in the cytosol. rxn04674 (EC 2.1.1.163), encoded by poc:NCTC13071_01451 or tmm:Tmari_1396.

Genes: pit:PIN17_A1490, poc:NCTC13071_01451, tmm:Tmari_1396, pit:PIN17_A1106, pfus:ADJ77_01165, rva:Rvan_0758, poc:NCTC13071_01463, tpi:TREPR_2540, pru:PRU_1685, pdt:Prede_0674, mdv:C5Q96_00430, pru:PRU_1914, pru:PRU_1300, acel:acsn021_38330, rbe:RBE_0407, bsa:Bacsa_2126, cvo:CVOL_0041, poc:NCTC13071_01466, mlq:ASQ50_20260, pfus:ADJ77_01170

Subsystem: Ubiquinone and other terpenoid-quinone biosynthesis